A KEGG organism pathway
Organism: Leptospira borgpetersenii L550 (Prokaryotes > Bacteria > Spirochaetota > Leptospira)
Derived from the reference map by orthology, which does not show that the pathway is active here.

Reaction sequence 1
Step 1: Pimeloyl-[acyl-carrier protein] => 8-Amino-7-oxononanoate. Pimeloyl-[acyl-carrier protein] + L-Alanine <=> 8-Amino-7-oxononanoate + Acyl-carrier protein + CO2 (R10124, EC 2.3.1.47). Catalysed by 8-amino-7-oxononanoate synthase: bioF (LBL_1411).
Step 2: New starting compound: Pimeloyl-CoA => 8-Amino-7-oxononanoate. Pimeloyl-CoA + L-Alanine <=> 8-Amino-7-oxononanoate + CoA + CO2 (R03210, EC 2.3.1.47). Catalysed by 8-amino-7-oxononanoate synthase: bioF.
Step 3: 8-Amino-7-oxononanoate => 7,8-Diaminononanoate. S-Adenosyl-L-methionine + 8-Amino-7-oxononanoate <=> S-Adenosyl-4-methylthio-2-oxobutanoate + 7,8-Diaminononanoate (R03231, EC 2.6.1.62). Catalysed by adenosylmethionine---8-amino-7-oxononanoate aminotransferase: bioA (LBL_1413).
Step 4: 7,8-Diaminononanoate => Dethiobiotin. ATP + 7,8-Diaminononanoate + CO2 <=> ADP + Orthophosphate + Dethiobiotin (R03182, EC 6.3.3.3). Catalysed by dethiobiotin synthetase: bioD (LBL_1412).
Step 5: Dethiobiotin => Biotin. Dethiobiotin + Sulfur donor + 2 S-Adenosyl-L-methionine + 2 e- + 2 H+ <=> Biotin + 2 L-Methionine + 2 5'-Deoxyadenosine (R01078, EC 2.8.1.6). Catalysed by biotin synthase: bioB (LBL_1414).

Further reactions
  Malonyl-[acp] methyl ester => 3-Ketoglutaryl-[acp] methyl ester. Malonyl-[acp] methyl ester + Malonyl-[acyl-carrier protein] <=> 3-Ketoglutaryl-[acp] methyl ester + CO2 + Acyl-carrier protein (R10115, EC 2.3.1.179). Catalysed by 3-oxoacyl-[acyl-carrier-protein] synthase II: fabB (LBL_2172).
  3-Ketoglutaryl-[acp] methyl ester => 3-Hydroxyglutaryl-[acp] methyl ester. 3-Ketoglutaryl-[acp] methyl ester + NADPH + H+ <=> 3-Hydroxyglutaryl-[acp] methyl ester + NADP+ (R10116, EC 1.1.1.100). Catalysed by 3-oxoacyl-[acyl-carrier protein] reductase: LBL_0938, LBL_1525, LBL_2627.
  Glutaryl-[acp] methyl ester => 3-Ketopimeloyl-[acp] methyl ester. Glutaryl-[acp] methyl ester + Malonyl-[acyl-carrier protein] <=> 3-Ketopimeloyl-[acp] methyl ester + CO2 + Acyl-carrier protein (R10119, EC 2.3.1.179). Catalysed by 3-oxoacyl-[acyl-carrier-protein] synthase II: fabB.
  3-Ketopimeloyl-[acp] methyl ester => 3-Hydroxypimeloyl-[acp] methyl ester. 3-Ketopimeloyl-[acp] methyl ester + NADPH + H+ <=> 3-Hydroxypimeloyl-[acp] methyl ester + NADP+ (R10120, EC 1.1.1.100). Catalysed by 3-oxoacyl-[acyl-carrier protein] reductase: LBL_0938, LBL_1525, LBL_2627.
  8-Amino-7-(carboxyamino)nonanoate => Dethiobiotin. 8-Amino-7-(carboxyamino)nonanoate + ATP <=> Dethiobiotin + ADP + Orthophosphate (R12934, EC 6.3.3.3). Catalysed by dethiobiotin synthetase: bioD.
  Biotin => Biotinyl-5'-AMP. ATP + Biotin <=> Diphosphate + Biotinyl-5'-AMP (R01074, EC 6.3.4.15). Catalysed by BirA family transcriptional regulator, biotin operon repressor / biotin---[acetyl-CoA-carboxylase] ligase: birA (LBL_2589).
  Biotinyl-5'-AMP => Holo-[carboxylase]. Biotinyl-5'-AMP + Apo-[carboxylase] <=> AMP + Holo-[carboxylase] (R05145, EC 6.3.4.15). Catalysed by BirA family transcriptional regulator, biotin operon repressor / biotin---[acetyl-CoA-carboxylase] ligase: birA.

Compounds on the reference map, across all species
L-Lysine; Urea; Biotin; 7,8-Diaminononanoate; Pimeloyl-CoA; 8-Amino-7-oxononanoate; Malonyl-[acyl-carrier protein]; Biotinyl-CoA; Dethiobiotin; Pimelate; Biocytin; Biotinyl-5'-AMP; Holo-[carboxylase]; Malonyl-[acp] methyl ester; Pimeloyl-[acyl-carrier protein]; Pimeloyl-[acyl-carrier protein] methyl ester; 3-Ketoglutaryl-[acp] methyl ester; 3-Hydroxyglutaryl-[acp] methyl ester; Enoylglutaryl-[acp] methyl ester; Glutaryl-[acp] methyl ester; 3-Ketopimeloyl-[acp] methyl ester; 3-Hydroxypimeloyl-[acp] methyl ester; Enoylpimeloyl-[acp] methyl ester; Bisnorbiotin; Tetranorbiotin; Biotin sulfoxide; Biotin sulfone; Long-chain acyl-[acyl-carrier protein]

This pathway is Biotin metabolism - Leptospira borgpetersenii L550.
KEGG pathway lbl00780
Class: Metabolism > Metabolism of cofactors and vitamins

Biotin (vitamin H or vitamin B7) is the essential cofactor of biotin-dependent carboxylases, such as pyruvate carboxylase and acetyl-CoA carboxylase. Mammals cannot synthesize biotin, while in bacteria, fungi, and plants it is synthesized from pimelate thioester through different pathways. In E. coli and many organisms, pimelate thioester is derived from malonyl-ACP. The pathway starts with the methylation to malonyl-ACP methyl ester, followed by the fatty acid chain elongation cycle to form pimeloyl-ACP methyl ester, which is then demethylated to form pimeloyl-ACP. Pimeloyl-ACP is converted to biotin through the final four steps in the biotin bicyclic ring assembly, which are conserved among biotin-producing organisms. In B. subtilis, biotin is derived from pimeloyl-ACP formed by oxidative cleavage of long-chain acyl-ACPs. Some bacteria synthesize biotin from pimeloyl-CoA derived from pimelate. Biotin is covalently attached to biotin-dependent carboxylase by biotin protein ligase, also known as holocarboxylase synthase in mammals, to form an active holocarboxylase. After degradation of the biotinylated carboxylase into biocytin, it is further degraded by biotinidase to release free biotin, which is recycled in holocarboxylase synthesis. Biotin is catabolized by beta-oxidation of the valeric acid side chain or oxidation of sulfur in the heterocyclic ring.

Modules complete in this genome
  Biotin biosynthesis, pimeloyl-ACP/CoA => biotin (M00123)
